L-arginine biosynthesis in Dyadobacter psychrotolerans

Class: Amino-acid biosynthesis. Proteins placed by automatic annotation (unreviewed entries).

Sub-pathway: N(2)-acetyl-L-ornithine from L-glutamate
Step 2 of 4: acetylglutamate kinase (EC 2.7.2.8). Genes: argB (E0F88_17100, A0A4R5DNB4)
  N-acetyl-L-glutamate + ATP = N-acetyl-L-glutamyl 5-phosphate + ADP [RHEA:14629]
Step 3 of 4: N-acetyl-gamma-glutamyl-phosphate reductase (EC 1.2.1.38). Genes: argC (E0F88_23050, A0A4R5DFI7)
  N-acetyl-L-glutamate 5-semialdehyde + phosphate + NADP(+) = N-acetyl-L-glutamyl 5-phosphate + NADPH + H(+) [RHEA:21588]

Sub-pathway: carbamoyl phosphate from bicarbonate
Step 1 of 1: carbamoyl-phosphate synthase (glutamine-hydrolyzing) (EC 6.3.5.5). Genes: carA (E0F88_25130, A0A4R5DD34)
  hydrogencarbonate + L-glutamine + 2 ATP + H2O = carbamoyl phosphate + L-glutamate + 2 ADP + phosphate + 2 H(+) [RHEA:18633]
  L-glutamine + H2O = L-glutamate + NH4(+) [RHEA:15889]

Sub-pathway: L-arginine from L-ornithine and carbamoyl phosphate
Step 3 of 3: argininosuccinate lyase (EC 4.3.2.1). Genes: argH (E0F88_17055, A0A4R5DHU2)
  2-(N(omega)-L-arginino)succinate = fumarate + L-arginine [RHEA:24020]

Not placed at a step:
Member: N-succinylornithine carbamoyltransferase (EC 2.1.3.11). Genes: argF' (E0F88_23075, A0A4R5DJ13)
  N(2)-succinyl-L-ornithine + carbamoyl phosphate = N(2)-succinyl-L-citrulline + phosphate + H(+) [RHEA:25884]
Other members. Genes: argG (E0F88_23035, A0A4R5DJ14)
